TUFT1: predicted functional interactions
Reactome functional interaction network. Organism: Homo sapiens.

- TUFT1 has a predicted functional interaction (classifier score) with AMBN (0.88).